Organism: Corynebacterium suranareeae. Proteins placed by automatic annotation (unreviewed entries).

Sub-pathway: D-fructose 6-phosphate from N-acetylneuraminate
Step 3 of 5: N-acylglucosamine-6-phosphate 2-epimerase (EC 5.1.3.9). Genes: nanE (N24_2733, A0A160PTC3)
  an N-acyl-D-glucosamine 6-phosphate = an N-acyl-D-mannosamine 6-phosphate [RHEA:23932]

Pathway: N-acetylneuraminate degradation (amino-sugar metabolism) in Corynebacterium suranareeae.
